Organism: Lonchura striata. Proteins placed by automatic annotation (unreviewed entries).

Member: triacylglycerol lipase (EC 3.1.1.3); hormone-sensitive lipase (EC 3.1.1.79). Genes: LIPE (RLOC_00012239, A0A218U6W2)
  a triacylglycerol + H2O = a diacylglycerol + a fatty acid + H(+) [RHEA:12044]
  1-(9Z-octadecenoyl)-glycerol + H2O = glycerol + (9Z)-octadecenoate + H(+) [RHEA:38487]
  1,2,3-tri-(9Z-octadecenoyl)-glycerol + H2O = di-(9Z)-octadecenoylglycerol + (9Z)-octadecenoate + H(+) [RHEA:38575]
  1,2-di-(9Z-octadecenoyl)-glycerol + (9Z)-octadecenoate + H(+) = 1,2,3-tri-(9Z-octadecenoyl)-glycerol + H2O [RHEA:38379]
  2-(9Z-octadecenoyl)-glycerol + H2O = glycerol + (9Z)-octadecenoate + H(+) [RHEA:38491]
  2-(5Z,8Z,11Z,14Z-eicosatetraenoyl)-glycerol + H2O = glycerol + (5Z,8Z,11Z,14Z)-eicosatetraenoate + H(+) [RHEA:26132]
  a monoacylglycerol + H2O = glycerol + a fatty acid + H(+) [RHEA:15245]
  all-trans-retinyl hexadecanoate + H2O = all-trans-retinol + hexadecanoate + H(+) [RHEA:13933]
  1,2-di-(9Z-octadecenoyl)-glycerol + H2O = (9Z-octadecenoyl)-glycerol + (9Z)-octadecenoate + H(+) [RHEA:38455]
  1,2-di-(9Z-octadecenoyl)-sn-glycerol + H2O = (9Z-octadecenoyl)-glycerol + (9Z)-octadecenoate + H(+) [RHEA:39935]
  a diacylglycerol + H2O = a monoacylglycerol + a fatty acid + H(+) [RHEA:32731]
  1,3-di-(9Z-octadecenoyl)-glycerol + H2O = 1-(9Z-octadecenoyl)-glycerol + (9Z)-octadecenoate + H(+) [RHEA:39939]
  cholesteryl (9Z-octadecenoate) + H2O = cholesterol + (9Z)-octadecenoate + H(+) [RHEA:33875]
  2,3-di-(9Z)-octadecenoyl-sn-glycerol + H2O = 2-(9Z-octadecenoyl)-glycerol + (9Z)-octadecenoate + H(+) [RHEA:38383]
  1,2-di-(9Z-octadecenoyl)-glycerol + H2O = 2-(9Z-octadecenoyl)-glycerol + (9Z)-octadecenoate + H(+) [RHEA:38659]
  1-O-hexadecyl-2-acetyl-sn-glycerol + H2O = 1-O-hexadecyl-sn-glycerol + acetate + H(+) [RHEA:38563]

Pathway: triacylglycerol degradation (glycerolipid metabolism) in Lonchura striata.
